# Lipid metabolism > lipid A biosynthesis > UDP-3-O-(3-hydroxymyristoyl)glucosamine N-acyltransferase (LpxD)

Organism: Brachypodium distachyon
Source: MapMan bin assignment (PLAZA 5.0)

Genes assigned to this bin (1):
- LOC100842378 (probable UDP-3-O-acylglucosamine N-acyltransferase 2, mitochondrial)

Identifier: 5.6.3
Parent bin: Lipid metabolism > lipid A biosynthesis
